Glycerophospholipid metabolism in Deinococcus wulumuqiensis R13
Subsystem of EMBL GEMs Deinococcus wulumuqiensis R13, a genome-scale metabolic model of Deinococcus wulumuqiensis R13. It holds 101 reactions and 14 genes.
The model file names no subsystems; reactions are grouped by the subsystem or pathway that their identifiers have in BiGG, VMH, KEGG or MetaCyc, so a group may be only a fragment of its pathway.

1. Acyl-(acyl carrier protein):phosphate acyltransferase (C12:0)
   Dodecanoyl-ACP (n-C12:0ACP) + H+ + Phosphate → Acyl carrier protein + Dodecanoly-phosphate (n-C12:0)  (cytosol)
   Genes: WP_017871079.1

2. Acyl-phosphate:glycerol-3-phosphate acyltransferase (C12:0)
   Dodecanoly-phosphate (n-C12:0) + Glycerol 3-phosphate → 1-dodecanoyl-sn-glycerol 3-phosphate + H+ + Phosphate  (cytosol)
   Genes: WP_017871841.1

3. 1-tetradecanoyl-sn-glycerol 3-phosphate O-acyltransferase (n-C12:0), EC 2.3.1.51
   1-dodecanoyl-sn-glycerol 3-phosphate + Dodecanoyl-ACP (n-C12:0ACP) → Acyl carrier protein + 1,2-didodecanoyl-sn-glycerol 3-phosphate  (cytosol)

4. CDP-diacylglycerol synthetase (n-C12:0), EC 2.7.7.41
   CTP + H+ + 1,2-didodecanoyl-sn-glycerol 3-phosphate → CDP-1,2-didodecanoylglycerol + Diphosphate  (cytosol)
   Genes: WP_017869265.1 or WP_017870979.1

5. Phosphatidylglycerol synthase (n-C12:0), EC 2.7.8.5
   CDP-1,2-didodecanoylglycerol + Glycerol 3-phosphate → CMP + H+ + Phosphatidylglycerophosphate (didodecanoyl, n-C12:0)  (cytosol)

6. Phosphatidylglycerol phosphate phosphatase (n-C14:0), EC 3.1.3.27
   H2O + Phosphatidylglycerophosphate (didodecanoyl, n-C12:0) → Phosphatidylglycerol (didodecanoyl, n-C12:0) + Phosphate  (cytosol)

7. Acylphosphatase (C12:0)
   Dodecanoly-phosphate (n-C12:0) + H2O → Dodecanoate (n-C12:0) + 2 H+ + Phosphate  (cytosol)
   Genes: WP_017869002.1

8. 2-acyl-glycerophospho-ethanolamine acyltransferase (n-C12:0)
   2-Acyl-sn-glycero-3-phosphoethanolamine (n-C12:0) + ATP + Dodecanoate (n-C12:0) → AMP + Phosphatidylethanolamine (didodecanoyl, n-C12:0) + Diphosphate  (cytosol)
   Genes: WP_025567985.1

9. Acyl-(acyl carrier protein):phosphate acyltransferase (C14:0)
   H+ + Myristoyl-ACP (n-C14:0ACP) + Phosphate → Acyl carrier protein + Tetradecanoyl-phosphate (n-C14:0)  (cytosol)
   Genes: WP_017871079.1

10. Acyl-phosphate:glycerol-3-phosphate acyltransferase (C14:0)
   Glycerol 3-phosphate + Tetradecanoyl-phosphate (n-C14:0) → 1-tetradecanoyl-sn-glycerol 3-phosphate + H+ + Phosphate  (cytosol)
   Genes: WP_017871841.1

11. 1-tetradecanoyl-sn-glycerol 3-phosphate O-acyltransferase (n-C14:0), EC 2.3.1.51
   1-tetradecanoyl-sn-glycerol 3-phosphate + Myristoyl-ACP (n-C14:0ACP) → Acyl carrier protein + 1,2-ditetradecanoyl-sn-glycerol 3-phosphate  (cytosol)

12. CDP-diacylglycerol synthetase (n-C14:0), EC 2.7.7.41
   CTP + H+ + 1,2-ditetradecanoyl-sn-glycerol 3-phosphate → CDP-1,2-ditetradecanoylglycerol + Diphosphate  (cytosol)
   Genes: WP_017869265.1 or WP_017870979.1

13. Phosphatidylglycerol synthase (n-C14:0)
   CDP-1,2-ditetradecanoylglycerol + Glycerol 3-phosphate → CMP + H+ + Phosphatidylglycerophosphate (ditetradecanoyl, n-C14:0)  (cytosol)

14. Phosphatidylglycerol phosphate phosphatase (n-C14:0)
   H2O + Phosphatidylglycerophosphate (ditetradecanoyl, n-C14:0) → Phosphatidylglycerol (ditetradecanoyl, n-C14:0) + Phosphate  (cytosol)

15. Acylphosphatase (C14:0)
   H2O + Tetradecanoyl-phosphate (n-C14:0) → 2 H+ + Phosphate + Tetradecanoate (n-C14:0)  (cytosol)
   Genes: WP_017869002.1

16. 2-acyl-glycerophospho-ethanolamine acyltransferase (n-C14:0)
   2-Acyl-sn-glycero-3-phosphoethanolamine (n-C14:0) + ATP + Tetradecanoate (n-C14:0) → AMP + Phosphatidylethanolamine (ditetradecanoyl, n-C14:0) + Diphosphate  (cytosol)
   Genes: WP_025567985.1

17. Acyl-(acyl carrier protein):phosphate acyltransferase (C14:1)
   H+ + Phosphate + Cis-tetradec-7-enoyl-[acyl-carrier protein] (n-C14:1) → Acyl carrier protein + Tetradecanoyl-phosphate (n-C14:1)  (cytosol)
   Genes: WP_017871079.1

18. Acyl-phosphate:glycerol-3-phosphate acyltransferase (C14:1)
   Glycerol 3-phosphate + Tetradecanoyl-phosphate (n-C14:1) → 1-tetradec-7-enoyl-sn-glycerol 3-phosphate + H+ + Phosphate  (cytosol)
   Genes: WP_017871841.1

19. 1-tetradec-7-enoyl-sn-glycerol 3-phosphate O-acyltransferase (n-C14:1), EC 2.3.1.51
   1-tetradec-7-enoyl-sn-glycerol 3-phosphate + Cis-tetradec-7-enoyl-[acyl-carrier protein] (n-C14:1) → Acyl carrier protein + 1,2-ditetradec-7-enoyl-sn-glycerol 3-phosphate  (cytosol)

20. CDP-diacylglycerol synthetase (n-C14:1), EC 2.7.7.41
   CTP + H+ + 1,2-ditetradec-7-enoyl-sn-glycerol 3-phosphate → CDP-1,2-ditetradec-7-enoylglycerol + Diphosphate  (cytosol)
   Genes: WP_017869265.1

21. Phosphatidylglycerol synthase (n-C14:1)
   CDP-1,2-ditetradec-7-enoylglycerol + Glycerol 3-phosphate → CMP + H+ + Phosphatidylglycerophosphate (ditetradec-7-enoyl, n-C14:1)  (cytosol)

22. Acylphosphatase (C14:1)
   H2O + Tetradecanoyl-phosphate (n-C14:1) → 2 H+ + Phosphate + Tetradecenoate (n-C14:1)  (cytosol)
   Genes: WP_017869002.1

23. 2-acyl-glycerophospho-ethanolamine acyltransferase (n-C14:1)
   2-Acyl-sn-glycero-3-phosphoethanolamine (n-C14:1) + ATP + Tetradecenoate (n-C14:1) → AMP + Phosphatidylethanolamine (ditetradec-7-enoyl, n-C14:1) + Diphosphate  (cytosol)
   Genes: WP_025567985.1

24. 2-acyl-glycerophospho-glycerol acyltransferase (n-C14:1)
   2-Acyl-sn-glycero-3-phosphoglycerol (n-C14:1) + ATP + Tetradecenoate (n-C14:1) → AMP + Phosphatidylglycerol (ditetradec-7-enoyl, n-C14:1) + Diphosphate  (cytosol)
   Genes: WP_025567985.1

25. Acyl-(acyl carrier protein):phosphate acyltransferase (C16:0)
   H+ + Palmitoyl-ACP (n-C16:0ACP) + Phosphate → Acyl carrier protein + Hexadecanoyl-phosphate (n-C16:0)  (cytosol)
   Genes: WP_017871079.1

26. Acyl-phosphate:glycerol-3-phosphate acyltransferase (C16:0)
   Glycerol 3-phosphate + Hexadecanoyl-phosphate (n-C16:0) → 1-hexadecanoyl-sn-glycerol 3-phosphate + H+ + Phosphate  (cytosol)
   Genes: WP_017871841.1

27. 1-hexadecanoyl-sn-glycerol 3-phosphate O-acyltransferase (n-C16:0), EC 2.3.1.51
   1-hexadecanoyl-sn-glycerol 3-phosphate + Palmitoyl-ACP (n-C16:0ACP) → Acyl carrier protein + 1,2-dihexadecanoyl-sn-glycerol 3-phosphate  (cytosol)
   Genes: WP_017871511.1

28. CDP-diacylglycerol synthetase (n-C16:0), EC 2.7.7.41
   CTP + H+ + 1,2-dihexadecanoyl-sn-glycerol 3-phosphate → CDP-1,2-dihexadecanoylglycerol + Diphosphate  (cytosol)
   Genes: WP_017869265.1 or WP_017870979.1

29. Phosphatidylglycerol synthase (n-C16:0), EC 2.7.8.5
   CDP-1,2-dihexadecanoylglycerol + Glycerol 3-phosphate → CMP + H+ + Phosphatidylglycerophosphate (dihexadecanoyl, n-C16:0)  (cytosol)

30. Phosphatidylglycerol phosphate phosphatase (n-C16:0), EC 3.1.3.27
   H2O + Phosphatidylglycerophosphate (dihexadecanoyl, n-C16:0) → Phosphatidylglycerol (dihexadecanoyl, n-C16:0) + Phosphate  (cytosol)

31. Phosphatidylserine syntase (n-C16:0), EC 2.7.8.8
   CDP-1,2-dihexadecanoylglycerol + L-Serine → CMP + H+ + Phosphatidylserine (dihexadecanoyl, n-C16:0)  (cytosol)

32. Phosphatidylserine decarboxylase (n-C16:0), EC 4.1.1.65
   H+ + Phosphatidylserine (dihexadecanoyl, n-C16:0) → CO2 + Phosphatidylethanolamine (dihexadecanoyl, n-C16:0)  (cytosol)

33. Acylphosphatase (C16:0)
   H2O + Hexadecanoyl-phosphate (n-C16:0) → 2 H+ + Hexadecanoate (n-C16:0) + Phosphate  (cytosol)
   Genes: WP_017869002.1

34. 2-acyl-glycerophospho-ethanolamine acyltransferase (n-C16:0), EC 2.3.1.40
   2-Acyl-sn-glycero-3-phosphoethanolamine (n-C16:0) + ATP + Hexadecanoate (n-C16:0) → AMP + Phosphatidylethanolamine (dihexadecanoyl, n-C16:0) + Diphosphate  (cytosol)
   Genes: WP_025567985.1

35. Acyl-(acyl carrier protein):phosphate acyltransferase (C16:1)
   H+ + Cis-hexadec-9-enoyl-[acyl-carrier protein] (n-C16:1) + Phosphate → Acyl carrier protein + Hexadecanoyl-phosphate (n-C16:1)  (cytosol)
   Genes: WP_017871079.1

36. Acyl-phosphate:glycerol-3-phosphate acyltransferase (C16:1)
   Glycerol 3-phosphate + Hexadecanoyl-phosphate (n-C16:1) → 1-hexadec-9-enoyl-sn-glycerol 3-phosphate + H+ + Phosphate  (cytosol)
   Genes: WP_017871841.1

37. 1-hexadec-7-enoyl-sn-glycerol 3-phosphate O-acyltransferase (n-C16:1), EC 2.3.1.51
   1-hexadec-9-enoyl-sn-glycerol 3-phosphate + Cis-hexadec-9-enoyl-[acyl-carrier protein] (n-C16:1) → Acyl carrier protein + 1,2-dihexadec-9-enoyl-sn-glycerol 3-phosphate  (cytosol)
   Genes: WP_017871511.1

38. CDP-diacylglycerol synthetase (n-C16:1), EC 2.7.7.41
   CTP + H+ + 1,2-dihexadec-9-enoyl-sn-glycerol 3-phosphate → CDP-1,2-dihexadec-9-enoylglycerol + Diphosphate  (cytosol)
   Genes: WP_017869265.1 or WP_017870979.1

39. Phosphatidylglycerol synthase (n-C16:1), EC 2.7.8.5
   CDP-1,2-dihexadec-9-enoylglycerol + Glycerol 3-phosphate → CMP + H+ + Phosphatidylglycerophosphate (dihexadec-9-enoyl, n-C16:1)  (cytosol)

40. Acylphosphatase (C16:1)
   H2O + Hexadecanoyl-phosphate (n-C16:1) → 2 H+ + Hexadecenoate (n-C16:1) + Phosphate  (cytosol)
   Genes: WP_017869002.1

41. 2-acyl-glycerophospho-ethanolamine acyltransferase (n-C16:1)
   2-Acyl-sn-glycero-3-phosphoethanolamine (n-C16:1) + ATP + Hexadecenoate (n-C16:1) → AMP + Phosphatidylethanolamine (dihexadec-9enoyl, n-C16:1) + Diphosphate  (cytosol)
   Genes: WP_025567985.1

42. 2-acyl-glycerophospho-glycerol acyltransferase (n-C16:1)
   2-Acyl-sn-glycero-3-phosphoglycerol (n-C16:1) + ATP + Hexadecenoate (n-C16:1) → AMP + Phosphatidylglycerol (dihexadec-9-enoyl, n-C16:1) + Diphosphate  (cytosol)
   Genes: WP_025567985.1

43. Acyl-(acyl carrier protein):phosphate acyltransferase (C18:0)
   H+ + Octadecanoyl-ACP (n-C18:0ACP) + Phosphate → Acyl carrier protein + Octadecanoyl-phosphate (n-C18:0)  (cytosol)
   Genes: WP_017871079.1

44. Acyl-phosphate:glycerol-3-phosphate acyltransferase (C18:0)
   Glycerol 3-phosphate + Octadecanoyl-phosphate (n-C18:0) → 1-octadecanoyl-sn-glycerol 3-phosphate + H+ + Phosphate  (cytosol)
   Genes: WP_017871841.1

45. 1-octadecanoyl-sn-glycerol 3-phosphate O-acyltransferase (n-C18:0), EC 2.3.1.51
   1-octadecanoyl-sn-glycerol 3-phosphate + Octadecanoyl-ACP (n-C18:0ACP) → Acyl carrier protein + 1,2-dioctadecanoyl-sn-glycerol 3-phosphate  (cytosol)
   Genes: WP_017871511.1

46. CDP-diacylglycerol synthetase (n-C18:0), EC 2.7.7.41
   CTP + H+ + 1,2-dioctadecanoyl-sn-glycerol 3-phosphate → CDP-1,2-dioctadecanoylglycerol + Diphosphate  (cytosol)
   Genes: WP_017869265.1 or WP_017870979.1

47. Phosphatidylglycerol synthase (n-C18:0), EC 2.7.8.5
   CDP-1,2-dioctadecanoylglycerol + Glycerol 3-phosphate → CMP + H+ + Phosphatidylglycerophosphate (dioctadecanoyl, n-C18:0)  (cytosol)

48. Acylphosphatase (C18:0)
   H2O + Octadecanoyl-phosphate (n-C18:0) → 2 H+ + Octadecanoate (n-C18:0) + Phosphate  (cytosol)
   Genes: WP_017869002.1

49. 2-acyl-glycerophospho-ethanolamine acyltransferase (n-C18:0), EC 2.3.1.40
   2-Acyl-sn-glycero-3-phosphoethanolamine (n-C18:0) + ATP + Octadecanoate (n-C18:0) → AMP + Phosphatidylethanolamine (dioctadecanoyl, n-C18:0) + Diphosphate  (cytosol)
   Genes: WP_025567985.1

50. 2-acyl-glycerophospho-glycerol acyltransferase (n-C18:0)
   2-Acyl-sn-glycero-3-phosphoglycerol (n-C18:0) + ATP + Octadecanoate (n-C18:0) → AMP + Phosphatidylglycerol (dioctadecanoyl, n-C18:0) + Diphosphate  (cytosol)
   Genes: WP_025567985.1

51. Acyl-(acyl carrier protein):phosphate acyltransferase (C18:1)
   H+ + Cis-octadec-11-enoyl-[acyl-carrier protein] (n-C18:1) + Phosphate → Acyl carrier protein + Octadecanoyl-phosphate (n-C18:1)  (cytosol)
   Genes: WP_017871079.1

52. Acyl-phosphate:glycerol-3-phosphate acyltransferase (C18:1)
   Glycerol 3-phosphate + Octadecanoyl-phosphate (n-C18:1) → 1-octadec-11-enoyl-sn-glycerol 3-phosphate + H+ + Phosphate  (cytosol)
   Genes: WP_017871841.1

53. 1-octadec-7-enoyl-sn-glycerol 3-phosphate O-acyltransferase (n-C18:1), EC 2.3.1.51
   1-octadec-11-enoyl-sn-glycerol 3-phosphate + Cis-octadec-11-enoyl-[acyl-carrier protein] (n-C18:1) → Acyl carrier protein + 1,2-dioctadec-11-enoyl-sn-glycerol 3-phosphate  (cytosol)
   Genes: WP_017871511.1

54. CDP-diacylglycerol synthetase (n-C18:1), EC 2.7.7.41
   CTP + H+ + 1,2-dioctadec-11-enoyl-sn-glycerol 3-phosphate → CDP-1,2-dioctadec-11-enoylglycerol + Diphosphate  (cytosol)
   Genes: WP_017869265.1 or WP_017870979.1

55. Phosphatidylglycerol synthase (n-C18:1), EC 2.7.8.5
   CDP-1,2-dioctadec-11-enoylglycerol + Glycerol 3-phosphate → CMP + H+ + Phosphatidylglycerophosphate (dioctadec-11-enoyl, n-C18:1)  (cytosol)

56. Acylphosphatase (C18:1)
   H2O + Octadecanoyl-phosphate (n-C18:1) → 2 H+ + Octadecenoate (n-C18:1) + Phosphate  (cytosol)
   Genes: WP_017869002.1

57. 2-acyl-glycerophospho-ethanolamine acyltransferase (n-C18:1)
   2-Acyl-sn-glycero-3-phosphoethanolamine (n-C18:1) + ATP + Octadecenoate (n-C18:1) → AMP + Phosphatidylethanolamine (dioctadec-11-enoyl, n-C18:1) + Diphosphate  (cytosol)
   Genes: WP_025567985.1

58. 2-acyl-glycerophospho-glycerol acyltransferase (n-C18:1)
   2-Acyl-sn-glycero-3-phosphoglycerol (n-C18:1) + ATP + Octadecenoate (n-C18:1) → AMP + Phosphatidylglycerol (dioctadec-11-enoyl, n-C18:1) + Diphosphate  (cytosol)
   Genes: WP_025567985.1

59. Diacylglycerol kinase (n-C12:0)
   1,2-Diacyl-sn-glycerol (didodecanoyl, n-C12:0) + ATP → ADP + H+ + 1,2-didodecanoyl-sn-glycerol 3-phosphate  (cytosol)
   Genes: WP_017869793.1 or WP_017871522.1

60. Diacylglycerol kinase (n-C14:0)
   1,2-Diacyl-sn-glycerol (ditetradecanoyl, n-C14:0) + ATP → ADP + H+ + 1,2-ditetradecanoyl-sn-glycerol 3-phosphate  (cytosol)
   Genes: WP_017869793.1 or WP_017871522.1

61. Diacylglycerol kinase (n-C14:1)
   1,2-Diacyl-sn-glycerol (ditetradec-7-enoyl, n-C14:1) + ATP → ADP + H+ + 1,2-ditetradec-7-enoyl-sn-glycerol 3-phosphate  (cytosol)
   Genes: WP_017869793.1 or WP_017871522.1

62. Diacylglycerol kinase (n-C16:0), EC 2.7.1.107
   1,2-Diacyl-sn-glycerol (dihexadecanoyl, n-C16:0) + ATP → ADP + H+ + 1,2-dihexadecanoyl-sn-glycerol 3-phosphate  (cytosol)
   Genes: WP_017869793.1 or WP_017871522.1

63. Diacylglycerol kinase (n-C16:1)
   1,2-Diacyl-sn-glycerol (dihexadec-9-enoyl, n-C16:1) + ATP → ADP + H+ + 1,2-dihexadec-9-enoyl-sn-glycerol 3-phosphate  (cytosol)
   Genes: WP_017869793.1 or WP_017871522.1

64. Diacylglycerol kinase (n-C18:0)
   1,2-Diacyl-sn-glycerol (dioctadecanoyl, n-C18:0) + ATP → ADP + H+ + 1,2-dioctadecanoyl-sn-glycerol 3-phosphate  (cytosol)
   Genes: WP_017869793.1 or WP_017871522.1

65. Diacylglycerol kinase (n-C18:1)
   1,2-Diacyl-sn-glycerol (dioctadec-11-enoyl, n-C18:1) + ATP → ADP + H+ + 1,2-dioctadec-11-enoyl-sn-glycerol 3-phosphate  (cytosol)
   Genes: WP_017869793.1 or WP_017871522.1

66. Lysophospholipase L2 (2-acylglycerophosphoethanolamine, n-C16:0), EC 3.1.1.5
   2-Acyl-sn-glycero-3-phosphoethanolamine (n-C16:0) + H2O → Sn-Glycero-3-phosphoethanolamine + H+ + Hexadecanoate (n-C16:0)  (cytosol)
   Genes: WP_017871606.1

67. Glycerophosphodiester phosphodiesterase (Glycerophosphoethanolamine), EC 3.1.4.46
   Sn-Glycero-3-phosphoethanolamine + H2O → Ethanolamine + Glycerol 3-phosphate + H+  (cytosol)
   Genes: WP_017871346.1 or WP_017871903.1 or WP_025566991.1

68. Glycerol-3-phosphate dehydrogenase (NAD), EC 1.1.1.94
   Glycerol 3-phosphate + NAD+ ⇌ Dihydroxyacetone phosphate + H+ + NADH  (cytosol)
   Genes: WP_017870354.1

69. Lysophospholipase L2 (2-acylglycerophosphoglycerol, n-C14:1)
   2-Acyl-sn-glycero-3-phosphoglycerol (n-C14:1) + H2O → Glycerophosphoglycerol + H+ + Tetradecenoate (n-C14:1)  (cytosol)

70. Glycerophosphodiester phosphodiesterase (Glycerophosphoglycerol), EC 3.1.4.46
   Glycerophosphoglycerol + H2O → Glycerol + Glycerol 3-phosphate + H+  (cytosol)
   Genes: WP_017871346.1 or WP_025566991.1

71. Lysophospholipase L2 (2-acylglycerophosphoglycerol, n-C16:1)
   2-Acyl-sn-glycero-3-phosphoglycerol (n-C16:1) + H2O → Glycerophosphoglycerol + H+ + Hexadecenoate (n-C16:1)  (cytosol)

72. Lysophospholipase L2 (2-acylglycerophosphoglycerol, n-C18:0)
   2-Acyl-sn-glycero-3-phosphoglycerol (n-C18:0) + H2O → Glycerophosphoglycerol + H+ + Octadecanoate (n-C18:0)  (cytosol)

73. Lysophospholipase L2 (2-acylglycerophosphoglycerol, n-C18:1)
   2-Acyl-sn-glycero-3-phosphoglycerol (n-C18:1) + H2O → Glycerophosphoglycerol + H+ + Octadecenoate (n-C18:1)  (cytosol)

74. Phosphatidate phosphatase (periplasmic, n-C12:0)
   H2O + 1,2-didodecanoyl-sn-glycerol 3-phosphate → 1,2-Diacyl-sn-glycerol (didodecanoyl, n-C12:0) + Phosphate  (periplasm)

75. Phosphatidate phosphatase (periplasmic, n-C14:0)
   H2O + 1,2-ditetradecanoyl-sn-glycerol 3-phosphate → 1,2-Diacyl-sn-glycerol (ditetradecanoyl, n-C14:0) + Phosphate  (periplasm)

76. Phosphatidate phosphatase (periplasmic, n-C14:1)
   H2O + 1,2-ditetradec-7-enoyl-sn-glycerol 3-phosphate → 1,2-Diacyl-sn-glycerol (ditetradec-7-enoyl, n-C14:1) + Phosphate  (periplasm)

77. Phosphatidate phosphatase (periplasmic, n-C16:0), EC 3.1.3.4
   H2O + 1,2-dihexadecanoyl-sn-glycerol 3-phosphate → 1,2-Diacyl-sn-glycerol (dihexadecanoyl, n-C16:0) + Phosphate  (periplasm)

78. Phosphatidate phosphatase (periplasmic, n-C16:1)
   H2O + 1,2-dihexadec-9-enoyl-sn-glycerol 3-phosphate → 1,2-Diacyl-sn-glycerol (dihexadec-9-enoyl, n-C16:1) + Phosphate  (periplasm)

79. Phosphatidate phosphatase (periplasmic, n-C18:0)
   H2O + 1,2-dioctadecanoyl-sn-glycerol 3-phosphate → 1,2-Diacyl-sn-glycerol (dioctadecanoyl, n-C18:0) + Phosphate  (periplasm)

80. Phosphatidate phosphatase (periplasmic, n-C18:1)
   H2O + 1,2-dioctadec-11-enoyl-sn-glycerol 3-phosphate → 1,2-Diacyl-sn-glycerol (dioctadec-11-enoyl, n-C18:1) + Phosphate  (periplasm)

81. Phosphatidylglycerol phosphate phosphatase (periplasm, n-C14:1)
   H2O + Phosphatidylglycerophosphate (ditetradec-7-enoyl, n-C14:1) → Phosphatidylglycerol (ditetradec-7-enoyl, n-C14:1) + Phosphate  (periplasm)

82. Phospholipase A1 (phosphatidylglycerol, n-C14:1) (periplasm)
   H2O + Phosphatidylglycerol (ditetradec-7-enoyl, n-C14:1) → 2-Acyl-sn-glycero-3-phosphoglycerol (n-C14:1) + H+ + Tetradecenoate (n-C14:1)  (periplasm)

83. Phosphatidylglycerol phosphate phosphatase (periplasm, n-C16:1), EC 3.1.3.27
   H2O + Phosphatidylglycerophosphate (dihexadec-9-enoyl, n-C16:1) → Phosphatidylglycerol (dihexadec-9-enoyl, n-C16:1) + Phosphate  (periplasm)

84. Phospholipase A1 (phosphatidylglycerol, n-C16:1) (periplasm)
   H2O + Phosphatidylglycerol (dihexadec-9-enoyl, n-C16:1) → 2-Acyl-sn-glycero-3-phosphoglycerol (n-C16:1) + H+ + Hexadecenoate (n-C16:1)  (periplasm)

85. Phosphatidylglycerol phosphate phosphatase (periplasm, n-C18:0), EC 3.1.3.27
   H2O + Phosphatidylglycerophosphate (dioctadecanoyl, n-C18:0) → Phosphatidylglycerol (dioctadecanoyl, n-C18:0) + Phosphate  (periplasm)

86. Phospholipase A1 (phosphatidylglycerol, n-C18:0) (periplasm)
   H2O + Phosphatidylglycerol (dioctadecanoyl, n-C18:0) → 2-Acyl-sn-glycero-3-phosphoglycerol (n-C18:0) + H+ + Octadecanoate (n-C18:0)  (periplasm)

87. Phosphatidylglycerol phosphate phosphatase (periplasm, n-C18:1), EC 3.1.3.27
   H2O + Phosphatidylglycerophosphate (dioctadec-11-enoyl, n-C18:1) → Phosphatidylglycerol (dioctadec-11-enoyl, n-C18:1) + Phosphate  (periplasm)

88. Phospholipase A1 (phosphatidylglycerol, n-C18:1) (periplasm)
   H2O + Phosphatidylglycerol (dioctadec-11-enoyl, n-C18:1) → 2-Acyl-sn-glycero-3-phosphoglycerol (n-C18:1) + H+ + Octadecenoate (n-C18:1)  (periplasm)

89. Phospholipase A1 (phosphatidylethanolamine, n-C12:0) (periplasm)
   H2O + Phosphatidylethanolamine (didodecanoyl, n-C12:0) → 2-Acyl-sn-glycero-3-phosphoethanolamine (n-C12:0) + Dodecanoate (n-C12:0) + H+  (periplasm)

90. Phospholipase A1 (phosphatidylethanolamine, n-C14:0) (periplasm)
   H2O + Phosphatidylethanolamine (ditetradecanoyl, n-C14:0) → 2-Acyl-sn-glycero-3-phosphoethanolamine (n-C14:0) + H+ + Tetradecanoate (n-C14:0)  (periplasm)

91. Phospholipase A1 (phosphatidylethanolamine, n-C14:1) (periplasm)
   H2O + Phosphatidylethanolamine (ditetradec-7-enoyl, n-C14:1) → 2-Acyl-sn-glycero-3-phosphoethanolamine (n-C14:1) + H+ + Tetradecenoate (n-C14:1)  (periplasm)

92. Phospholipase A1 (phosphatidylethanolamine, n-C16:0) (periplasm), EC 3.1.1.32
   H2O + Phosphatidylethanolamine (dihexadecanoyl, n-C16:0) → 2-Acyl-sn-glycero-3-phosphoethanolamine (n-C16:0) + H+ + Hexadecanoate (n-C16:0)  (periplasm)

93. Phospholipase A1 (phosphatidylethanolamine, n-C16:1) (periplasm)
   H2O + Phosphatidylethanolamine (dihexadec-9enoyl, n-C16:1) → 2-Acyl-sn-glycero-3-phosphoethanolamine (n-C16:1) + H+ + Hexadecenoate (n-C16:1)  (periplasm)

94. Phospholipase A1 (phosphatidylethanolamine, n-C18:0) (periplasm), EC 3.1.1.32
   H2O + Phosphatidylethanolamine (dioctadecanoyl, n-C18:0) → 2-Acyl-sn-glycero-3-phosphoethanolamine (n-C18:0) + H+ + Octadecanoate (n-C18:0)  (periplasm)

95. Phospholipase A1 (phosphatidylethanolamine, n-C18:1) (periplasm)
   H2O + Phosphatidylethanolamine (dioctadec-11-enoyl, n-C18:1) → 2-Acyl-sn-glycero-3-phosphoethanolamine (n-C18:1) + H+ + Octadecenoate (n-C18:1)  (periplasm)

96. Phospholipase A2 (phosphatidylglycerol, n-C12:0) (periplasm)
   H2O + Phosphatidylglycerol (didodecanoyl, n-C12:0) → 1-Acyl-sn-glycero-3-phosphoglycerol (n-C12:0) + Dodecanoate (n-C12:0) + H+  (periplasm)

97. Lysophospholipase L1 (2-acylglycerophosphoglycerol, n-C12:0) (periplasm)
   1-Acyl-sn-glycero-3-phosphoglycerol (n-C12:0) + H2O → Dodecanoate (n-C12:0) + Glycerophosphoglycerol + H+  (periplasm)

98. Phospholipase A2 (phosphatidylglycerol, n-C14:0) (periplasm)
   H2O + Phosphatidylglycerol (ditetradecanoyl, n-C14:0) → 1-Acyl-sn-glycero-3-phosphoglycerol (n-C14:0) + H+ + Tetradecanoate (n-C14:0)  (periplasm)

99. Lysophospholipase L1 (2-acylglycerophosphoglycerol, n-C14:0) (periplasm)
   1-Acyl-sn-glycero-3-phosphoglycerol (n-C14:0) + H2O → Glycerophosphoglycerol + H+ + Tetradecanoate (n-C14:0)  (periplasm)

100. Phospholipase A2 (phosphatidylglycerol, n-C16:0) (periplasm)
   H2O + Phosphatidylglycerol (dihexadecanoyl, n-C16:0) → 1-Acyl-sn-glycero-3-phosphoglycerol (n-C16:0) + H+ + Hexadecanoate (n-C16:0)  (periplasm)

101. Lysophospholipase L1 (2-acylglycerophosphoglycerol, n-C16:0) (periplasm)
   1-Acyl-sn-glycero-3-phosphoglycerol (n-C16:0) + H2O → Glycerophosphoglycerol + H+ + Hexadecanoate (n-C16:0)  (periplasm)

Genes: WP_025567985.1, WP_017871079.1, WP_017871511.1, WP_017871841.1, WP_017869002.1, WP_017869793.1, WP_017871522.1, WP_017869265.1, WP_017870979.1, WP_017870354.1, WP_017871346.1, WP_017871903.1, WP_025566991.1, WP_017871606.1